Organism: Canis lupus familiaris
Source: Rat Genome Database Pathway Ontology annotations
Evidence codes: ISO sequence orthology

Genes annotated directly (7):
- IL10 (interleukin 10): ISO PMID:15032600; ISO PMID:19428551
- IL10RA (interleukin 10 receptor subunit alpha): ISO PMID:19428551; ISO PMID:21115385
- IL10RB (interleukin 10 receptor subunit beta): ISO PMID:21115385
- JAK1 (Janus kinase 1): ISO PMID:21115385
- STAT1 (signal transducer and activator of transcription 1): ISO PMID:21115385
- STAT3 (signal transducer and activator of transcription 3): ISO PMID:19428551; ISO PMID:21115385
- TYK2 (tyrosine kinase 2): ISO PMID:21115385

Pathway: Interleukin-10 signaling pathway
Interleukin-10 signaling is involved in various immunomodulatory functions. It promotes the release of immune mediators and antigen presentation, exerting important anti-inflammatory effects that may primarily characterize this family member. Signaling by Il-10 and the other members of the family activate the intracellular Jak-Stat cascade.
Identifier: PW:0000515
Parent terms: is a interleukin-10 family mediated signaling pathway
